Amino acids and related molecules in Aminobacter aminovorans KCTC 2477
Subsystem of EMBL GEMs Aminobacter aminovorans KCTC 2477, a genome-scale metabolic model of Aminobacter aminovorans KCTC 2477. It holds 13 reactions and 11 genes.
The model file names no subsystems; reactions are grouped by the subsystem or pathway that their identifiers have in BiGG, VMH, KEGG or MetaCyc, so a group may be only a fragment of its pathway.

- Acetyl-CoA + H2O + 2,3,4,5-Tetrahydrodipicolinate => CoA + N Acetyl L 2 amino 6 oxopimelate in the cytosol. Tetrahydrodipicolinate acetyltransferase (EC 2.3.1.-, 2.3.1.89), encoded by WP_067960447.1.
- L-Glutamate + N Acetyl L 2 amino 6 oxopimelate => 2-Oxoglutarate + N6 Acetyl LL 2 6 diaminopimelate in the cytosol. Acetyl L L diaminopimelate aminotransferase, encoded by WP_067965387.1.
- H2O + N6 Acetyl LL 2 6 diaminopimelate <=> LL-2,6-Diaminoheptanedioate + Acetate in the cytosol. N6 acetyl LL 2 6 diaminoheptanedioate amidohydrolase, no gene assigned.
- L-Arginine + H2O => Urea + L Ornithine in the cytosol. Arginase (EC 3.5.3.1), encoded by WP_067955949.1.
- Carbamoyl phosphate + L Ornithine <=> L-Citrulline + H+ + Phosphate in the cytosol. Ornithine carbamoyltransferase (EC 2.1.3.3), encoded by WP_067965416.1.
- D-Alanyl-D-alanine + H2O => 2 D-Alanine in the extracellular space. D alanyl aminopeptidase (EC 3.4.13.22), encoded by WP_067962745.1.
- (R)-2,3-Dihydroxy-3-methylpentanoate => H2O + R 2 Oxo 3 methylpentanoate in the cytosol. Dihydroxy acid dehydratase  2 3 dihydroxy 3 methylpentanoate, encoded by WP_067964763.1.
- H2O + L-Isoleucine + NAD+ <=> H+ + NADH + Ammonium + R 2 Oxo 3 methylpentanoate in the cytosol. Isoleucine dehydrogenase (EC 1.4.1.20, 1.4.1.9), encoded by WP_083948378.1.
- Reduced glutathione + H2O <=> Cys-Gly + L-Glutamate in the extracellular space. Gamma glutamyltransferase (EC 3.4.19, 3.4.19.13), encoded by WP_083948604.1.
- D-erythro-1-(Imidazol-4-yl)glycerol 3-phosphate + H+ => H2O + 3-(Imidazol-4-yl)-2-oxopropyl phosphate in the cytosol. Imidazoleglycerol phosphate dehydratase (EC 4.2.1.19), encoded by WP_067955771.1.
- L-Glutamate + 3-(Imidazol-4-yl)-2-oxopropyl phosphate => 2-Oxoglutarate + H+ + L-Histidinol phosphate in the cytosol. Histidinol phosphate transaminase (EC 2.6.1.9), encoded by WP_067957633.1.
- H2O + S-Ribosyl-L-homocysteine => L-Homocysteine + D-Ribose in the cytosol. 5 deoxyribos 5 ylhomocysteinase (EC 4.4.1.21), no gene assigned.
- L-Cysteine + H2O => H+ + Hydrogen sulfide + Ammonium + Pyruvate in the cytosol. Tryptophanase  L cysteine (EC 4.4.1.1, 4.4.1.28, 4.4.1.8), encoded by WP_067960362.1.

Genes: WP_067960447.1, WP_067965387.1, WP_067955949.1, WP_067962745.1, WP_067964763.1, WP_083948604.1, WP_067957633.1, WP_067955771.1, WP_083948378.1, WP_067965416.1, WP_067960362.1